Glyoxylate and dicarboxylate metabolism in Azoarcus olearius DQS4
Subsystem of EMBL GEMs Azoarcus olearius DQS4, a genome-scale metabolic model of Azoarcus olearius DQS4. It holds 3 reactions and 6 genes.
The model file names no subsystems; reactions are grouped by the subsystem or pathway that their identifiers have in BiGG, VMH, KEGG or MetaCyc, so a group may be only a fragment of its pathway.

1. Glycolate oxidase (GLYCTO1), EC 1.1.3.15
   Glycolate + O2 → Glyoxylate + Hydrogen peroxide  (cytosol)
   Genes: WP_065339890.1 and WP_065339891.1 and WP_084018252.1

2. Glyoxylate oxidase (GLXO1)
   Glyoxylate + H2O + NAD+ → 2 H+ + NADH + Oxalate  (cytosol)
   Genes: WP_011766665.1 or WP_065341050.1

3. Glycine oxidase (GLYO1), EC 1.4.3.19, 1.4.3.3
   Glycine + H2O + O2 → Glyoxylate + Hydrogen peroxide + Ammonium  (cytosol)
   Genes: WP_065339421.1

Genes: WP_011766665.1, WP_065341050.1, WP_065339890.1, WP_065339891.1, WP_084018252.1, WP_065339421.1